Glycine, serine and threonine metabolism - Helicobacter enhydrae
KEGG pathway het00260
Organism: Helicobacter enhydrae (Prokaryotes > Bacteria > Campylobacterota > Helicobacter)
Genes are placed on KEGG's reference pathway by orthology. The organism may not use every step.
Class: Metabolism > Amino acid metabolism

Threonine biosynthesis, aspartate => homoserine => threonine (module M00018, complete in this genome)
(1) L-Aspartate => 4-Phospho-L-aspartate. ATP + L-Aspartate <=> ADP + 4-Phospho-L-aspartate (R00480, EC 2.7.2.4). Catalysed by aspartate kinase: BBW65_06855.
(2) 4-Phospho-L-aspartate => L-Aspartate 4-semialdehyde. L-Aspartate 4-semialdehyde + Orthophosphate + NADP+ <=> 4-Phospho-L-aspartate + NADPH + H+ (R02291, EC 1.2.1.11). Catalysed by aspartate-semialdehyde dehydrogenase: BBW65_06100.
(3) L-Aspartate 4-semialdehyde <=> L-Homoserine. L-Homoserine + NAD+ <=> L-Aspartate 4-semialdehyde + NADH + H+ (R01773, EC 1.1.1.3). Catalysed by homoserine dehydrogenase: BBW65_04375. Alternatively: L-Homoserine + NADP+ <=> L-Aspartate 4-semialdehyde + NADPH + H+ (R01775, EC 1.1.1.3). Catalysed by homoserine dehydrogenase: BBW65_04375.
(4) L-Homoserine => O-Phospho-L-homoserine. ATP + L-Homoserine <=> ADP + O-Phospho-L-homoserine (R01771, EC 2.7.1.39). Catalysed by homoserine kinase: BBW65_04610.
(5) O-Phospho-L-homoserine => L-Threonine. O-Phospho-L-homoserine + H2O <=> L-Threonine + Orthophosphate (R01466, EC 4.2.3.1). Catalysed by threonine synthase: BBW65_03255.

Further reactions
Glycine <=> L-Serine. 5,10-Methylenetetrahydrofolate + Glycine + H2O <=> Tetrahydrofolate + L-Serine (R00945, EC 2.1.2.1). Catalysed by glycine hydroxymethyltransferase: glyA (BBW65_07295).
L-Serine => Pyruvate. L-Serine <=> Pyruvate + Ammonia (R00220, EC 4.3.1.17). Catalysed by L-serine dehydratase: BBW65_02910.
L-Serine => Phosphatidylserine. CDP-diacylglycerol + L-Serine <=> CMP + Phosphatidylserine (R01800, EC 2.7.8.8). Catalysed by CDP-diacylglycerol---serine O-phosphatidyltransferase: BBW65_04460.
2-Phospho-D-glycerate <=> 3-Phospho-D-glycerate (R01518, EC 5.4.2.12). Catalysed by 2,3-bisphosphoglycerate-independent phosphoglycerate mutase: BBW65_03195.

Modules complete in this genome
Threonine biosynthesis, aspartate => homoserine => threonine (M00018)
